Organism: Roseobacter denitrificans OCh 114. Proteins placed by automatic annotation (unreviewed entries).

Sub-pathway: FAD from FMN
Step 1 of 1: FAD synthase (EC 2.7.7.2); riboflavin kinase (EC 2.7.1.26). Genes: ribF (RD1_3523, Q162T8)
  FMN + ATP + H(+) = FAD + diphosphate [RHEA:17237]
  riboflavin + ATP = FMN + ADP + H(+) [RHEA:14357]

Pathway: FAD biosynthesis (cofactor biosynthesis) in Roseobacter denitrificans OCh 114.
